EMBL GEMs Loktanella hongkongensis DSM 17492, a genome-scale metabolic model of Loktanella hongkongensis DSM 17492: subsystems with one or two reactions
The model file names no subsystems; reactions are grouped by the subsystem or pathway that their identifiers have in BiGG, VMH, KEGG or MetaCyc, so a group may be only a fragment of its pathway.

Benzoate degradation
- CoA + 3-Oxoadipyl-CoA => Acetyl-CoA + Succinyl-CoA in the cytosol. 3-oxoadipyl-CoA thiolase (EC 2.3.1.174), encoded by WP_017929594.1.

Urea cycle and metabolism of amino groups
- 4-Aminobutanal + H2O + NADP+ => 4-Aminobutanoate + 2 H+ + NADPH in the cytosol. 4-Aminobutyraldehyde:NAD+ oxidoreductase (EC 1.2.1.3), encoded by WP_017929631.1.

Carbohydrate Metabolism
- (S)-2-Acetolactate + H+ => CO2 + R Acetoin in the cytosol. Acetolactate decarboxylase (EC 4.1.1.5), no gene assigned.

Propanoate metabolism
- ATP + CoA + Propionate (n-C3:0) => AMP + Propanoyl-CoA + Diphosphate in the cytosol. Acetyl-CoA synthase (propionate) (EC 6.2.1.17), encoded by WP_017928222.1.
- ATP + Bicarbonate + Propanoyl-CoA => ADP + H+ + (S)-Methylmalonyl-CoA + Phosphate in the cytosol. Propionyl-CoA carboxylase (EC 6.4.1.3), encoded by WP_017926995.1.

Nucleotides
- DAMP + DATP <=> 2 DADP in the cytosol. Adenylate kinase (d form), encoded by WP_026147427.1.
- ATP + H+ + Sulfate => Adenosine 5'-phosphosulfate + Diphosphate in the cytosol. Sulfate adenylyltransferase (EC 2.7.7.4), encoded by WP_017929678.1.

Purine metabolism (De novo)
- 5-amino-1-(5-phospho-D-ribosyl)imidazole + ATP + CO2 + H2O => 5-amino-1-(5-phospho-D-ribosyl)imidazole-4-carboxylate + ADP + 2 H+ + Phosphate in the cytosol. Phosphoribosylaminoimidazole carboxylase  ATP dependent, encoded by WP_017929673.1 and WP_017929674.1.

Stickland Reaction
- 2-Oxoglutarate + D-Alanine <=> D-Glutamate + Pyruvate in the cytosol. D-alanine transaminase (EC 2.6.1.21), encoded by WP_017929546.1.

1 2 Propanediol Catabolism
- H+ + NADH + Propanal <=> NAD+ + 1-Propanol in the cytosol. Alcohol dehydrogenase Propanal (EC 1.1.1.202), encoded by WP_017928081.1.
- CoA + NAD+ + Propanal <=> H+ + NADH + Propanoyl-CoA in the cytosol. Methylmalonate-semialdehyde dehydrogenase (propanol) (EC 1.2.1.87), encoded by WP_017928354.1.

Redox Metabolism
- Formaldehyde + H2O + NAD+ => Formate + 2 H+ + NADH in the cytosol. Aldehyde dehydrogenase  formaldehyde  NAD (EC 1.2.1.46), encoded by WP_017929631.1.

beta-Alanine metabolism
- Beta-Alanine + Pyruvate <=> L-Alanine + Malonate semialdehyde in the cytosol. B alanine pyruvate aminotransferase (EC 2.6.1.18), no gene assigned.

Glycine, serine and threonine metabolism
- Betaine aldehyde + H2O + NAD+ => Glycine betaine + 2 H+ + NADH in the cytosol. Betaine-aldehyde dehydrogenase (EC 1.2.1.8), encoded by WP_017927101.1 or WP_017929631.1.

Alternate Carbon and Nitrogen source, Amines and Polyamines Metabolism
- Betaine aldehyde + H2O + NADP+ => Glycine betaine + 2 H+ + NADPH in the cytosol. Betaine-aldehyde dehydrogenase (EC 1.2.1.8), encoded by WP_017927101.1.
- H2O + Choline sulfate => Choline + H+ + Sulfate in the cytosol. CHOLINE-SULFATASE-RXN (EC 3.1.6.6), encoded by WP_017927100.1.

Aromatic Compounds Degradation, Toluene Pathway
- O2 + Catechol => 2-Hydroxymuconate semialdehyde in the cytosol. Catechol 2 3 dioxygenase (EC 1.13.11.2), encoded by WP_017929272.1.
- H2O + 2-Hydroxymuconate semialdehyde => Formate + 2 H+ + 2-Oxopent-4-enoate in the cytosol. 2 hydroxymuconic semi aldehyde (EC 3.7.1.9), encoded by WP_017928517.1.

Secondary transporters
- 2-Dehydro-3-deoxy-D-gluconate [extracellular space] + H+ [extracellular space] <=> 2-Dehydro-3-deoxy-D-gluconate [cytosol] + H+ [cytosol]. 2-dehydro-3-deoxy-D-gluconate transport via proton symport, reversible, no gene assigned.

Folate biosynthesis
- Dihydroneopterin => Glycolaldehyde + 2 Amino 4 hydroxy 6 hydroxymethyl 7 8 dihydropteridine in the cytosol. Dihydroneopterin aldolase, no gene assigned.
- 4-Aminobenzoate + 2 Amino 4 hydroxy 6 hydroxymethyl 7 8 dihydropteridine => Dihydropteroate + H2O in the cytosol. Dihydropteroate synthase, encoded by WP_026147311.1.

Riboflavin metabolism
- GTP + 3 H2O => Formate + 2 H+ + Diphosphate + 2 5 Diamino 6 hydroxy 4 5 phosphoribosylamino pyrimidine in the cytosol. GTP cyclohydrolase II, encoded by WP_017927982.1 or WP_017929016.1.
- H+ + H2O + 2 5 Diamino 6 hydroxy 4 5 phosphoribosylamino pyrimidine => 5-Amino-6-(5'-phosphoribosylamino)uracil + Ammonium in the cytosol. Diaminohydroxyphosphoribosylaminopyrimidine deaminase, encoded by WP_033315390.1.

Fatty Acid Metabolism
- 3 H+ + Malonyl-CoA + 2 NADPH + Octadecanoate (n-C18:0) => CO2 + CoA + H2O + 2 NADP+ + Arachidic acid in the cytosol. FAS200, no gene assigned.

Fructose and mannose metabolism
- D-Fructose 1-phosphate <=> Dihydroxyacetone phosphate + D-Glyceraldehyde in the cytosol. D Fructose 1 phosphate D glyceraldehyde 3 phosphate lyase (EC 4.1.2.13), no gene assigned.
- GTP + H+ + D-Mannose 1-phosphate => GDP-D-mannose + Diphosphate in the cytosol. Mannose 1 phosphate guanylyltransferase (EC 2.7.7.13), encoded by WP_017927789.1.

Methane metabolism
- Formate + NAD+ => CO2 + NADH in the cytosol. Formate dehydrogenase (EC 1.2.1.2), encoded by (WP_017928186.1 and WP_036082229.1) or (WP_017928185.1 and WP_017928187.1 and WP_017928189.1 and WP_026147440.1).

Membrane bioenergetics
- FMN + H+ + NADPH => NADP+ + Flavin mononucleotide reduced in the cytosol. FMN reductase  NADPH dependent, no gene assigned.

Photosynthesis
- H+ + NADP+ + 2 Reduced ferredoxin <=> NADPH + 2 Oxidized ferredoxin in the cytosol. Ferredoxin---NADP+ reductase (EC 1.18.1.2), no gene assigned.

Glycolysis
- FAD [cytosol] + D-Gluconate [periplasm] <=> FADH2 [cytosol] + 2-Dehydro-D-gluconate [periplasm]. GADktpp (EC 1.1.99.3), encoded by WP_017929501.1 and WP_026147355.1.

Putative Transporters
- D-Glucarate [extracellular space] + H+ [extracellular space] <=> D-Glucarate [cytosol] + H+ [cytosol]. D-glucarate transport via proton symport, reversible, no gene assigned.

Glyoxylate Metabolism
- Glyoxylate + H+ + NADH => Glycolate + NAD+ in the cytosol. Glycolate dehydrogenase (NAD) (EC 1.1.1.79), encoded by WP_017928113.1.
- Glyoxylate + H+ + NADPH => Glycolate + NADP+ in the cytosol. Glycolate dehydrogenase (NADP) (EC 1.1.1.79), encoded by WP_017928113.1.

Calvin cycle/Pentose phosphate pathway
- (R)-S-Lactoylglutathione <=> Reduced glutathione + Methylglyoxal in the cytosol. Glyoxalase I; Ni-dependent (EC 4.4.1.5), encoded by WP_017929499.1.

Purine metabolism
- Guanosine + H2O => Guanine + D-Ribose in the cytosol. Gnnuc (EC 3.2.2.8), encoded by WP_017929439.1.

Terpenoid backbone biosynthesis
- Hydroxymethylglutaryl CoA => Acetoacetate + Acetyl-CoA in the cytosol. Hydroxymethylglutaryl-CoA lyase (EC 4.1.3.4), encoded by WP_017929665.1.

Fatty acid elongation
- Acetyl-CoA + 20 H+ + 7 Malonyl-CoA + 14 NADPH => 7 CO2 + 8 CoA + 6 H2O + Hexadecanoate (n-C16:0) + 14 NADP+ in the cytosol. B-ketoacyl synthetase (palmitate, n-C16:0) (EC 2.3.1.85), encoded by WP_017928791.1 and WP_017929405.1.

Channel-type facilitator
- Potassium [cytosol] + H+ [extracellular space] => H+ [cytosol] + Potassium [extracellular space]. Potassium transport out via proton antiport, encoded by WP_017927486.1 or WP_017927488.1 or WP_017927489.1 or WP_026147350.1 or WP_026147352.1.

Starch and sucrose metabolism
- H2O + Maltose => 2 D-Glucose in the cytosol. Alpha glucosidase (EC 3.2.1.20), encoded by WP_017927208.1 or WP_017928897.1.

Inositol phosphate metabolism
- D-Glucose 6-phosphate => 1D-myo-Inositol 1-phosphate in the cytosol. Myo Inositol 1 phosphate synthase (EC 5.5.1.4), no gene assigned.

Inositol Metabolism
- CoA + Malonate semialdehyde + NAD+ => Acetyl-CoA + CO2 + NADH in the cytosol. Methylmalonate-semialdehyde dehydrogenase (malonic semialdehyde) (EC 1.2.1.27), encoded by WP_017928354.1.

Sugar Metabolism
- Maltoheptaose => Maltooligosyltrehalose in the cytosol. MOTS, encoded by WP_017929163.1.
- H2O + Maltooligosyltrehalose => Maltopentaose + Trehalose in the cytosol. MOTH, no gene assigned.

Other
- H+ + Ammonia <=> Ammonium in the cytosol. Ammomnium proton dissociation, spontaneous (no gene).

Biomass and maintenance functions
- ATP + H2O => ADP + H+ + Phosphate in the cytosol. Nucleoside-triphosphatase (ATP) (EC 3.6.4.9), encoded by WP_017927221.1 or WP_017927731.1 or WP_017928873.1.
- ATP + H2O => ADP + H+ + Phosphate in the cytosol. ATP maintenance requirement (EC 3.6.1.15, 3.6.1.3, 3.6.1.5), spontaneous (no gene).

Glutathione metabolism
- ATP + 2 H2O + 5-Oxoproline => ADP + L-Glutamate + H+ + Phosphate in the cytosol. 5-Oxoproline amidohydrolase (ATP-hydrolysing) (ir) (EC 3.5.2.9), encoded by WP_026147539.1.

Aromatic Acid Breakdown
- Phenylacetic acid [extracellular space] <=> Phenylacetic acid [periplasm]. Phenylacetic acid transport via outer membrane porin, encoded by WP_017929767.1.

Gluconeogenesis
- H+ + Pyruvate + Lipoamide => CO2 + S-Acetyldihydrolipoamide in the cytosol. Pyruvate dehydrogenase (lipoamide) (EC 1.2.4.1), encoded by WP_017928349.1.
- CoA + S-Acetyldihydrolipoamide <=> Acetyl-CoA + Dihydrolipoamide in the cytosol. Pyruvate dehydrogenase (dihydrolipoamide) reversible (EC 2.3.1.12), no gene assigned.

Respiration
- ATP + Diphosphate => ADP + Inorganic triphosphate in the cytosol. Polyphosphate kinase, encoded by WP_017927113.1 or WP_026147478.1.
- ATP + Phosphate => ADP + Diphosphate in the cytosol. Polyphosphate kinase, encoded by WP_026147478.1.

Vitamin B6 metabolism
- O2 + Pyridoxine => Hydrogen peroxide + Pyridoxal in the cytosol. Pyridoxine oxidase (EC 1.4.3.5), encoded by WP_026147465.1.

Pyridoxine Metabolism
- 2 Hydrogen peroxide + Pyridoxamine => 2 H2O + Ammonium + 0.5 O2 + Pyridoxal in the cytosol. Pyridoxal oxidase (EC 1.4.3.5), encoded by WP_026147465.1.

Pentose and glucuronate interconversions
- H+ [extracellular space] + Ribitol [extracellular space] => H+ [cytosol] + Ribitol [cytosol]. Ribitol transport in via proton symporter, no gene assigned.
- NAD+ + Ribitol <=> H+ + NADH + D-Ribulose in the cytosol. Ribitol dehydrogenase (EC 1.1.1.56), encoded by WP_017929772.1.

Alanine, aspartate and glutamate metabolism
- Pyruvate + L-Serine <=> L-Alanine + Hydroxypyruvate in the cytosol. Serine-pyruvate aminotransferase (EC 2.6.1.51), encoded by WP_017927290.1.

Oxidoreduction of electron transfer metabolites
- H+ + NADPH + Succinyl-CoA <=> CoA + NADP+ + Succinic semialdehyde in the cytosol. Succinyl-coA reductase (NADPH) (EC 1.2.1.76), encoded by WP_017929213.1.

SUCC transport
- ATP [cytosol] + H2O [cytosol] + Succinate [extracellular space] => ADP [cytosol] + H+ [cytosol] + Phosphate [cytosol] + Succinate [cytosol]. Succinate transport via ABC system, encoded by WP_081610646.1.

Cofactor and Prosthetic Group Metabolism
- Hydrogen peroxide + Reduced thioredoxin => 2 H2O + Oxidized thioredoxin in the cytosol. Hydrogen peroxide reductase (thioredoxin) (EC 1.11.1.16), encoded by (WP_017927792.1 and WP_017928344.1) or (WP_017927986.1 and WP_017928344.1).

ATP-driven transport
- ATP [cytosol] + H2O [cytosol] + L-Threonine [extracellular space] => ADP [cytosol] + H+ [cytosol] + Phosphate [cytosol] + L-Threonine [cytosol]. L-threonine transport via ABC system, encoded by WP_017927470.1 and WP_017928456.1 and WP_017928571.1 and WP_017929957.1 and WP_033315511.1.

Pyrimidine metabolism
- DUMP + H+ + 5,10-Methylenetetrahydrofolate + NADPH => DTMP + NADP+ + 5,6,7,8-Tetrahydrofolate in the cytosol. Thymidylate synthase (FAD dependent) (EC 2.1.1.148), encoded by WP_017927132.1.

Thiamine metabolism
- H2O + Thiamin => 4-Amino-5-hydroxymethyl-2-methylpyrimidine + 4-Methyl-5-(2-hydroxyethyl)-thiazole + H+ in the cytosol. Thiaminase (EC 3.5.99.2), encoded by WP_017929843.1.

Tryptophan metabolism
- 2-Oxoglutarate + L-Tryptophan <=> L-Glutamate + Indolepyruvate in the cytosol. Tryptophan transaminase (EC 2.6.1.27), encoded by WP_017927615.1 or WP_017927751.1 or WP_017928395.1.